Lipoprotein biosynthesis (N-acyl transfer) in Legionella sainthelensi

Class: Protein modification. Proteins placed by automatic annotation (unreviewed entries).

Member: apolipoprotein N-acyltransferase (EC 2.3.1.269). Genes: lnt (CAB17_16955, A0A2H5FPN7)
  N-terminal S-1,2-diacyl-sn-glyceryl-L-cysteinyl-[lipoprotein] + a glycerophospholipid = N-acyl-S-1,2-diacyl-sn-glyceryl-L-cysteinyl-[lipoprotein] + a 2-acyl-sn-glycero-3-phospholipid + H(+) [RHEA:48228]
